Organism: Desulfitobacterium dehalogenans ATCC 51507. Proteins placed by automatic annotation (unreviewed entries).

Sub-pathway: N(2)-acetyl-L-ornithine from L-glutamate
Step 1 of 4: amino-acid N-acetyltransferase (EC 2.3.1.1); glutamate N-acetyltransferase (EC 2.3.1.35). Genes: argJ (Desde_0639, I4A555)
  L-glutamate + acetyl-CoA = N-acetyl-L-glutamate + CoA + H(+) [RHEA:24292]
  N(2)-acetyl-L-ornithine + L-glutamate = N-acetyl-L-glutamate + L-ornithine [RHEA:15349]
Step 2 of 4: acetylglutamate kinase (EC 2.7.2.8). Genes: argB (Desde_0640, I4A556)
  N-acetyl-L-glutamate + ATP = N-acetyl-L-glutamyl 5-phosphate + ADP [RHEA:14629]
Step 3 of 4: N-acetyl-gamma-glutamyl-phosphate reductase (EC 1.2.1.38). Genes: argC (Desde_0638, I4A554)
  N-acetyl-L-glutamate 5-semialdehyde + phosphate + NADP(+) = N-acetyl-L-glutamyl 5-phosphate + NADPH + H(+) [RHEA:21588]
Step 4 of 4: acetylornithine transaminase (EC 2.6.1.11). Genes: argD (Desde_0641, I4A557)
  N(2)-acetyl-L-ornithine + 2-oxoglutarate = N-acetyl-L-glutamate 5-semialdehyde + L-glutamate [RHEA:18049]

Sub-pathway: carbamoyl phosphate from bicarbonate
Step 1 of 1: carbamoyl-phosphate synthase (glutamine-hydrolyzing) (EC 6.3.5.5). Genes: carA (Desde_3387, I4ACI8)
  hydrogencarbonate + L-glutamine + 2 ATP + H2O = carbamoyl phosphate + L-glutamate + 2 ADP + phosphate + 2 H(+) [RHEA:18633]
  L-glutamine + H2O = L-glutamate + NH4(+) [RHEA:15889]
Step 1 of 1: carbamoyl-phosphate synthase (glutamine-hydrolyzing) (EC 6.3.5.5); carbamoyl-phosphate synthase (ammonia) (EC 6.3.4.16). Genes: carB (Desde_3386, I4ACI7)
  hydrogencarbonate + L-glutamine + 2 ATP + H2O = carbamoyl phosphate + L-glutamate + 2 ADP + phosphate + 2 H(+) [RHEA:18633]
  hydrogencarbonate + NH4(+) + 2 ATP = carbamoyl phosphate + 2 ADP + phosphate + 2 H(+) [RHEA:18029]

Sub-pathway: L-arginine from L-ornithine and carbamoyl phosphate
Step 2 of 3: argininosuccinate synthase (EC 6.3.4.5). Genes: argG (Desde_0661, I4A577)
  L-citrulline + L-aspartate + ATP = 2-(N(omega)-L-arginino)succinate + AMP + diphosphate + H(+) [RHEA:10932]
Step 3 of 3: argininosuccinate lyase (EC 4.3.2.1). Genes: argH (Desde_0662, I4A578)
  2-(N(omega)-L-arginino)succinate = fumarate + L-arginine [RHEA:24020]

Not placed at a step:
Other members. Genes: argR (Desde_2915, I4AB83)

Pathway: L-arginine biosynthesis (amino-acid biosynthesis) in Desulfitobacterium dehalogenans ATCC 51507.
